Klebsiella pneumoniae KPC160121
===============================

Carbohydrate-active enzymes of this genome, by CAZy family (locus or protein name [GenBank protein]).
Taxonomy ID: 573
Lineage: cellular organisms; Bacteria; Pseudomonadati; Pseudomonadota; Gammaproteobacteria; Enterobacterales; Enterobacteriaceae; Klebsiella; complex; Klebsiella pneumoniae
Glycoside Hydrolases (GH) in 74 proteins; GlycosylTransferases (GT) in 42 proteins; Polysaccharide Lyases (PL) in 1 proteins; Carbohydrate Esterases (CE) in 5 proteins; Carbohydrate-Binding Modules (CBM) in 13 proteins

GH1
  FDK25_07355 [QIJ19234.1]
  FDK25_05765 [QIJ18939.1]
  FDK25_08625 (AscB) [QIJ19470.1]
  FDK25_04805 [QIJ18756.1]
  FDK25_12460 [QIJ20155.1]
  FDK25_05675 [QIJ18922.1]
  FDK25_04395 [QIJ18681.1]
  FDK25_18775 [QIJ21318.1]
GH2
  FDK25_14420 [QIJ20512.1]
GH3
  FDK25_16990 (NagZ) [QIJ20995.1]
  FDK25_08665 (BglX) [QIJ19476.1]
GH4
  FDK25_13985 [QIJ20432.1]
  FDK25_00490 [QIJ17950.1]
  FDK25_00105 [QIJ17883.1]
  FDK25_24810 [QIJ22409.1]
  FDK25_15940 [QIJ20795.1]
  FDK25_16320 [QIJ20868.1]
  FDK25_24095 [QIJ22279.1]
GH5+CBM35
  FDK25_05670 [QIJ18921.1]
GH8
  FDK25_01145 [QIJ18071.1]
  FDK25_01185 (BcsZ) [QIJ18078.1]
GH13
  FDK25_00900 [QIJ18026.1]
  FDK25_24085 (TreC) [QIJ22277.1]
  FDK25_13120 [QIJ20279.1]
  FDK25_10015 (AmyA) [QIJ19715.1]
GH18
  FDK25_16535 [QIJ20909.1]
GH19
  FDK25_07290 [QIJ19221.1]
GH23
  FDK25_07235 [QIJ19211.1]
  FDK25_15625 [QIJ20735.1]
  FDK25_17575 [QIJ21095.1]
  FDK25_04060 (MltC) [QIJ22810.1]
  FDK25_23025 (SltY) [QIJ22095.1]
  FDK25_10635 (EmtA) [QIJ19829.1]
  FDK25_06790 (MltF) [QIJ19125.1]
  FDK25_25125 [QIJ22470.1]
GH23+CBM50+CBM50
  FDK25_21790 (MltD) [QIJ21867.1]
GH24
  FDK25_06365 [QIJ19048.1]
  FDK25_18530 [QIJ21274.1]
  FDK25_17545 [QIJ21090.1]
  FDK25_15725 [QIJ20753.1]
GH31
  FDK25_18745 [QIJ21313.1]
  FDK25_00480 (YicI) [QIJ17948.1]
GH32
  FDK25_20240 [QIJ21578.1]
  FDK25_04745 [QIJ22818.1]
GH33
  FDK25_14305 [QIJ20491.1]
GH36
  FDK25_26390 [QIJ22686.1]
GH37
  FDK25_10645 [QIJ19831.1]
  FDK25_01250 (TreF) [QIJ18090.1]
GH39
  FDK25_09005 [QIJ19538.1]
GH42
  FDK25_20675 [QIJ21661.1]
GH43
  FDK25_22375 [QIJ21971.1]
GH43+CBM91
  FDK25_23725 [QIJ22215.1]
  FDK25_03630 [QIJ18540.1]
GH53
  FDK25_20680 [QIJ21662.1]
GH77
  FDK25_01675 (MalQ) [QIJ18173.1]
GH78
  FDK25_13190 [QIJ20292.1]
  FDK25_12850 [QIJ20229.1]
GH102
  FDK25_05165 (MltA) [QIJ18824.1]
GH103
  FDK25_05850 (MltB) [QIJ18956.1]
GH105
  FDK25_10180 [QIJ19743.1]
GH186
  FDK25_17205 (MdoG) [QIJ22927.1]
  FDK25_12550 [QIJ20173.1]
GHnc
  FDK25_09440 [QIJ19616.1]
  FDK25_03810 [QIJ18571.1]
  FDK25_28915 [QIJ23384.1]
  FDK25_28660 [QIJ23327.1]
  FDK25_00905 [QIJ18027.1]
  FDK25_15995 [QIJ20806.1]
  FDK25_17035 (YceG) [QIJ22922.1]
GT2
  FDK25_09100 [QIJ19555.1]
  FDK25_00770 [QIJ18003.1]
  FDK25_01175 (BcsA) [QIJ22788.1]
  FDK25_09120 [QIJ19556.1]
  FDK25_01125 (BcsA) [QIJ18067.1]
  FDK25_24755 (PgaC) [QIJ22398.1]
  FDK25_00705 [QIJ17991.1]
  FDK25_17200 (MdoH) [QIJ21032.1]
  FDK25_08990 [QIJ19535.1]
  FDK25_00695 [QIJ17989.1]
  FDK25_01365 (ArnC) [QIJ18112.1]
GT4
  FDK25_00715 [QIJ17993.1]
  FDK25_09000 [QIJ19537.1]
  FDK25_00710 [QIJ17992.1]
  FDK25_09010 [QIJ19539.1]
GT5
  FDK25_01625 (GlgA) [QIJ18164.1]
GT9
  FDK25_00745 (RfaC) [QIJ17998.1]
  FDK25_16645 [QIJ20931.1]
  FDK25_00730 (fragment) [QIJ17996.1]
  FDK25_00750 (RfaF) [QIJ17999.1]
  FDK25_00720 (RfaQ) [QIJ17994.1]
GT19
  FDK25_21945 (LpxB) [QIJ21890.1]
GT20
  FDK25_10165 (OtsA) [QIJ19740.1]
GT26
  FDK25_25910 (RffM) [QIJ22602.1]
GT28
  FDK25_22475 (MurG) [QIJ21991.1]
GT30
  FDK25_00700 [QIJ17990.1]
GT35
  FDK25_01670 (MalP) [QIJ18172.1]
  FDK25_01630 [QIJ18165.1]
GT51
  FDK25_06955 (PbpC) [QIJ19157.1]
  FDK25_22105 (MrcB) [QIJ21921.1]
  FDK25_02620 (MtgA) [QIJ18353.1]
  FDK25_01770 (MrcA) [QIJ18191.1]
GT56
  FDK25_25920 [QIJ22604.1]
GT73
  FDK25_00740 [QIJ17997.1]
GT83
  FDK25_01380 (ArnT) [QIJ18115.1]
GT111+GT8
  FDK25_09090 [QIJ19553.1]
GT119
  FDK25_22480 (FtsW) [QIJ21992.1]
  FDK25_19700 (MrdB) [QIJ21473.1]
GT120
  FDK25_25915 (WzyE) [QIJ22603.1]
GT121
  FDK25_00735 [QIJ22782.1]
GTnc
  FDK25_08995 [QIJ19536.1]
PL22
  FDK25_04720 [QIJ18740.1]
CE4
  FDK25_13405 (PuuE) [QIJ20331.1]
CE4+GH153
  FDK25_24750 (PgaB) [QIJ22397.1]
CE8
  FDK25_19090 [QIJ21380.1]
CE9
  FDK25_19535 (NagA) [QIJ21451.1]
CE11
  FDK25_22445 (LpxC) [QIJ21985.1]
CBM34+GH13
  FDK25_21125 (MalZ) [QIJ21748.1]
CBM41+CBM48+GH13
  FDK25_22120 (PulA) [QIJ21923.1]
CBM48+GH13
  FDK25_01610 (GlgB) [QIJ18161.1]
  FDK25_01615 (GlgX) [QIJ18162.1]
CBM50
  FDK25_04465 [QIJ18694.1]
  FDK25_10270 (MepM) [QIJ19761.1]
  FDK25_13750 (LysM) [QIJ20394.1]
  FDK25_05485 (NlpD) [QIJ18885.1]